Organism: Allium sativum
Source: MapMan bin assignment (PLAZA 5.0)

Genes assigned to this bin (1):
- Asa4G05873

MapMan bin: Lipid metabolism > sphingolipid biosynthesis > delta-8 sphingolipid desaturase (SLD)
Identifier: 5.4.10
Parent bin: Lipid metabolism > sphingolipid biosynthesis
